Pathway: Teichoic acid biosynthesis - Pontibacillus sp. HMF3514
KEGG pathway pof00552
Organism: Pontibacillus sp. HMF3514 (Prokaryotes > Bacteria > Bacilli > Pontibacillus)
The steps and any description are KEGG's general ones. This genome's genes are matched to them by orthology.
Class: Metabolism > Glycan biosynthesis and metabolism

Teichoic acids (TAs) are a class of cell surface glycopolymers found in the cell wall of Gram-positive bacteria. They are anionic polymers consisting of glycerol phosphate (GroP) or ribitol phosphate (RboP) repeat units linked by phosphodiester bonds. There are two types of teichoic acids: wall teichoic acid (WTA), which is attached to peptidoglycan by a disaccharide linkage unit, and lipoteichoic acid (LTA), which is attached to the plasma membrane by the Glc-DAG anchor. The repat units of both WTA and LTA may further be modified by glycosyl residues and/or D-alanine esters, generating structural variations.

Reactions:
  di-trans,poly-cis-Undecaprenyl diphosphate => di-trans,poly-cis-Undecaprenyl phosphate. di-trans,poly-cis-Undecaprenyl diphosphate + H2O <=> di-trans,poly-cis-Undecaprenyl phosphate + Orthophosphate (R05627, EC 3.6.1.27). Catalysed by undecaprenyl-diphosphatase: GS400_05070.
  UDP-N-acetyl-D-glucosamine + di-trans,poly-cis-Undecaprenyl phosphate => beta-GlcNAc-P-undecaprenol. UDP-N-acetyl-D-glucosamine + di-trans,poly-cis-Undecaprenyl phosphate <=> UDP + beta-GlcNAc-P-undecaprenol (R12808). Catalysed by lipoteichoic acid polyisoprenyl-phosphate beta-N-acetylglucosaminyltransferase: GS400_12615.
  beta-GlcNAc-P-undecaprenol + Polyglycerolphosphate lipoteichoic acid => (DAG)1 (Glc)2 (GlcNAc)1 (Gro)2 (*)1 (P)2. n beta-GlcNAc-P-undecaprenol + Polyglycerolphosphate lipoteichoic acid <=> n di-trans,poly-cis-Undecaprenyl phosphate + G13185 (R12811). Catalysed by lipoteichoic acid glycosylation protein: GS400_12605.
  UDP-N-acetyl-D-glucosamine + di-trans,poly-cis-Undecaprenyl phosphate => N-Acetyl-alpha-D-glucosaminyl-diphospho-ditrans,octacis-undecaprenol. UDP-N-acetyl-D-glucosamine + di-trans,poly-cis-Undecaprenyl phosphate <=> N-Acetyl-alpha-D-glucosaminyl-diphospho-ditrans,octacis-undecaprenol + UMP (R12859, EC 2.7.8.33). Catalysed by UDP-GlcNAc:undecaprenyl-phosphate/decaprenyl-phosphate GlcNAc-1-phosphate transferase: GS400_09835, GS400_17015.
  N-Acetyl-alpha-D-glucosaminyl-diphospho-ditrans,octacis-undecaprenol + UDP-N-acetyl-D-mannosamine => N-Acetyl-beta-D-mannosaminyl-(1->4)-N-acetyl-alpha-D-glucosaminyl-diphospho-ditrans,octacis-undecaprenol. UDP-N-acetyl-D-mannosamine + N-Acetyl-alpha-D-glucosaminyl-diphospho-ditrans,octacis-undecaprenol <=> N-Acetyl-beta-D-mannosaminyl-(1->4)-N-acetyl-alpha-D-glucosaminyl-diphospho-ditrans,octacis-undecaprenol + UDP (R06129, EC 2.4.1.187). Catalysed by N-acetylglucosaminyldiphosphoundecaprenol N-acetyl-beta-D-mannosaminyltransferase: GS400_17790.
  UDP-N-acetyl-alpha-D-glucosamine => UDP-2-acetamido-4-dehydro-2,6-dideoxyglucose. UDP-N-acetyl-alpha-D-glucosamine <=> UDP-2-acetamido-4-dehydro-2,6-dideoxyglucose + H2O (R10266, EC 4.2.1.135). Catalysed by UDP-N-acetylglucosamine 4,6-dehydratase: GS400_17700.
  Phosphatidylglycerol + Glc2-DAG => GroP-Glc2DAG. Phosphatidylglycerol + Glc2-DAG <=> 1,2-Diacyl-sn-glycerol + GroP-Glc2DAG (R12900, EC 2.7.8.20). Catalysed by lipoteichoic acid synthase: GS400_13405.
  Phosphatidylglycerol + GroP-Glc2DAG => Polyglycerolphosphate lipoteichoic acid. n Phosphatidylglycerol + GroP-Glc2DAG <=> n 1,2-Diacyl-sn-glycerol + Polyglycerolphosphate lipoteichoic acid (R12901). Catalysed by lipoteichoic acid synthase: GS400_13405.
  Phosphatidylglycerol + GroP-Gal-Glc-DAG => Polyglycerolphosphate lipoteichoic acid. n Phosphatidylglycerol + GroP-Gal-Glc-DAG <=> n 1,2-Diacyl-sn-glycerol + Polyglycerolphosphate lipoteichoic acid (R12813). Catalysed by lipoteichoic acid synthase: GS400_13405.

Other genes on the map:
  GS400_05120: LytR family transcriptional regulator [K01005; EC 2.7.8.-]
  GS400_17005: LytR family transcriptional regulator [K01005; EC 2.7.8.-]
